Arginine biosynthesis - Methanobacterium paludis
KEGG pathway mew00220
Organism: Methanobacterium paludis (Prokaryotes > Archaea > Methanobacteriota > Methanobacterium)
The steps and any description are KEGG's general ones. This genome's genes are matched to them by orthology.
Class: Metabolism > Amino acid metabolism

Ornithine biosynthesis, glutamate => ornithine (module M00028, complete in this genome):
Step 1: L-Glutamate => N-Acetyl-L-glutamate. Acetyl-CoA + L-Glutamate <=> CoA + N-Acetyl-L-glutamate (R00259, EC 2.3.1.1). Catalysed by glutamate N-acetyltransferase / amino-acid N-acetyltransferase: MSWAN_1290.
Step 2: N-Acetyl-L-glutamate => N-Acetyl-L-glutamate 5-phosphate. ATP + N-Acetyl-L-glutamate <=> ADP + N-Acetyl-L-glutamate 5-phosphate (R02649, EC 2.7.2.8). Catalysed by acetylglutamate kinase: MSWAN_1291.
Step 3: N-Acetyl-L-glutamate 5-phosphate => N-Acetyl-L-glutamate 5-semialdehyde. N-Acetyl-L-glutamate 5-semialdehyde + Orthophosphate + NADP+ <=> N-Acetyl-L-glutamate 5-phosphate + NADPH + H+ (R03443, EC 1.2.1.38). Catalysed by N-acetyl-gamma-glutamyl-phosphate reductase: MSWAN_1294.
Step 4: N-Acetyl-L-glutamate 5-semialdehyde => N-Acetylornithine. N-Acetylornithine + 2-Oxoglutarate <=> N-Acetyl-L-glutamate 5-semialdehyde + L-Glutamate (R02283, EC 2.6.1.11). Catalysed by acetylornithine/N-succinyldiaminopimelate aminotransferase: MSWAN_2397.
Step 5: N-Acetylornithine <=> L-Ornithine. N-Acetylornithine + L-Glutamate <=> L-Ornithine + N-Acetyl-L-glutamate (R02282, EC 2.3.1.35). Catalysed by glutamate N-acetyltransferase / amino-acid N-acetyltransferase: MSWAN_1290.

Arginine biosynthesis, ornithine => arginine (module M00844, complete in this genome):
Step 1: Carbamoyl phosphate + L-Ornithine => L-Citrulline. Carbamoyl phosphate + L-Ornithine <=> Orthophosphate + L-Citrulline (R01398, EC 2.1.3.3). Catalysed by ornithine carbamoyltransferase: MSWAN_2437.
Step 2: L-Citrulline + L-Aspartate => N-(L-Arginino)succinate. ATP + L-Citrulline + L-Aspartate <=> AMP + Diphosphate + N-(L-Arginino)succinate (R01954, EC 6.3.4.5). Catalysed by argininosuccinate synthase: MSWAN_2191.
Step 3: N-(L-Arginino)succinate => L-Arginine + Fumarate. N-(L-Arginino)succinate <=> Fumarate + L-Arginine (R01086, EC 4.3.2.1). Catalysed by argininosuccinate lyase: MSWAN_1765.

Ornithine-ammonia cycle (module M00978, partly present):
Step 1: Ammonia => L-Glutamine. ATP + L-Glutamate + Ammonia <=> ADP + Orthophosphate + L-Glutamine (R00253, EC 6.3.1.2). Catalysed by glutamine synthetase: MSWAN_0155.
Step 2: L-Glutamine => Carbamoyl phosphate. 2 ATP + L-Glutamine + HCO3- + H2O <=> 2 ADP + Orthophosphate + L-Glutamate + Carbamoyl phosphate (R00575, EC 6.3.5.5). Catalysed by carbamoyl-phosphate synthase large subunit: MSWAN_0413; carbamoyl-phosphate synthase small subunit: MSWAN_0414.
Step 3: Carbamoyl phosphate => L-Citrulline. Reaction R01398 (MSWAN_2437), as in step 1 of module M00844.
Step 4: L-Citrulline => N-(L-Arginino)succinate. Reaction R01954 (MSWAN_2191), as in step 2 of module M00844.
Step 5: N-(L-Arginino)succinate => L-Arginine. Reaction R01086 (MSWAN_1765), as in step 3 of module M00844.
Step 6: L-Arginine => CO2 + Ammonia. Reaction R13308. No gene is listed for this step.

Further reactions:
  L-Glutamine => Ammonia. L-Glutamine + H2O <=> L-Glutamate + Ammonia (R00256, EC 3.5.1.2, 6.3.5.5). Catalysed by carbamoyl-phosphate synthase large subunit: MSWAN_0413; carbamoyl-phosphate synthase small subunit: MSWAN_0414; phosphoribosylformylglycinamidine synthase subunit PurQ / glutaminase: MSWAN_0495.
  2-Oxoglutarate => L-Glutamate. L-Aspartate + 2-Oxoglutarate <=> Oxaloacetate + L-Glutamate (R00355, EC 2.6.1.1). Catalysed by aspartate aminotransferase: MSWAN_1534, MSWAN_1773.

Modules complete in this genome:
  Ornithine biosynthesis, glutamate => ornithine (M00028)
  Arginine biosynthesis, ornithine => arginine (M00844)
